Bacterial chemotaxis - Mesorhizobium huakuii
KEGG pathway mhua02030
Organism: Mesorhizobium huakuii (Prokaryotes > Bacteria > Alphaproteobacteria > Mesorhizobium)
Projected from a reference pathway through KEGG orthologs, so not all of it need apply to this organism.
Class: Cellular Processes > Cell motility

Chemotaxis is the process by which cells sense chemical gradients in their environment and then move towards more favorable conditions. In chemotaxis, events at the receptors control autophosphorylation of the CheA histidine kinase, and the phosphohistidine is the substrate for the response regulator CheY, which catalyzes the transfer of the phosphoryl group to a conserved aspartate. The resulting CheY-P can interact with the switch mechanism in the motor. This interaction causes a change in behavior, such as in direction or speed of rotation of flagella.

Interactions and regulation (reference wiring, genes placed by orthology)
* Key: -> activation, -| inhibition, => induced expression, =| repressed expression, --- binding, -+- dissociation, ..> indirect effect, -/- lost interaction, ... state change.
* fliN -| MCHK_4370 [cheY] (dephosphorylation)
* MCHK_4370 [cheY] ..> the complex of fliN + MCHK_4435 [fliM] + fliG
* the complex of fliN + MCHK_4435 [fliM] + fliG ..> the complex of motA + MCHK_4457 [motB]
* D-Ribose -> MCHK_0242 [rbsB] group (MCHK_0242 [rbsB], MCHK_0535 [rbsB], MCHK_0546 [rbsB], MCHK_0549 [rbsB], MCHK_1128 [rbsB], MCHK_1542 [rbsB], MCHK_1810 [rbsB], MCHK_2691 [rbsB], MCHK_3282 [rbsB], MCHK_3290 [rbsB], MCHK_3313 [rbsB], MCHK_3452 [rbsB], MCHK_3485 [rbsB], MCHK_3811 [rbsB], MCHK_4766 [rbsB], MCHK_4822 [rbsB], MCHK_4977 [rbsB], MCHK_5440 [rbsB], MCHK_6018 [rbsB], MCHK_6031 [rbsB], MCHK_6044 [rbsB], MCHK_6045 [rbsB])
* Dipeptide -> MCHK_6445 [dppA]/MCHK_6466 [dppA]

Genes
* MCHK_0242: substrate-binding domain-containing protein [K10439]
* MCHK_0535: substrate-binding domain-containing protein [K10439]
* MCHK_0546: substrate-binding domain-containing protein [K10439]
* MCHK_0549: substrate-binding domain-containing protein [K10439]
* MCHK_1128: substrate-binding domain-containing protein [K10439]
* MCHK_1542: substrate-binding domain-containing protein [K10439]
* MCHK_1810: substrate-binding domain-containing protein [K10439]
* MCHK_2691: substrate-binding domain-containing protein [K10439]
* MCHK_3282: substrate-binding domain-containing protein [K10439]
* MCHK_3290: substrate-binding domain-containing protein [K10439]
* MCHK_3313: substrate-binding domain-containing protein [K10439]
* MCHK_3452: substrate-binding domain-containing protein [K10439]
* MCHK_3485: substrate-binding domain-containing protein [K10439]
* MCHK_3811: substrate-binding domain-containing protein [K10439]
* MCHK_4766: substrate-binding domain-containing protein [K10439]
* MCHK_4822: substrate-binding domain-containing protein [K10439]
* MCHK_4977: substrate-binding domain-containing protein [K10439]
* MCHK_5440: substrate-binding domain-containing protein [K10439]
* MCHK_6018: substrate-binding domain-containing protein [K10439]
* MCHK_6031: substrate-binding domain-containing protein [K10439]
* MCHK_6044: substrate-binding domain-containing protein [K10439]
* MCHK_6045: substrate-binding domain-containing protein [K10439]
* MCHK_6445: ABC transporter substrate-binding protein [K12368]
* MCHK_6466: peptide ABC transporter substrate-binding protein [K12368]
* MCHK_4370: response regulator [K03413]
* fliG (MCHK_09000): flagellar motor switch protein FliG [K02410]
* MCHK_4435: flagellar motor switch protein FliM [K02416]
* fliN (MCHK_4434): flagellar motor switch protein FliN [K02417]
* motA (MCHK_4436): flagellar motor stator protein MotA [K02556]
* MCHK_4457: MotB family protein [K02557]
